Organism: Taphrina deformans PYCC 5710. Proteins placed by automatic annotation (unreviewed entries).

Member: nitrite reductase [NAD(P)H] (EC 1.7.1.4); nitrite reductase (NADH) (EC 1.7.1.15). Genes: TAPDE_005126 (R4XFW0)
  NH4(+) + 3 NAD(+) + 2 H2O = nitrite + 3 NADH + 5 H(+) [RHEA:24628]
  NH4(+) + 3 NADP(+) + 2 H2O = nitrite + 3 NADPH + 5 H(+) [RHEA:24632]

Pathway: nitrate reduction (assimilation) (nitrogen metabolism) in Taphrina deformans PYCC 5710.
